# DNA replication - Kiritimatiella glycovorans
KEGG pathway vbl03030
Organism: Kiritimatiella glycovorans (Prokaryotes > Bacteria > Kiritimatiellota > Kiritimatiella)
Genes are placed on KEGG's reference pathway by orthology. The organism may not use every step.
Class: Genetic Information Processing > Replication and repair

A complex network of interacting proteins and enzymes is required for DNA replication. Generally, DNA replication follows a multistep enzymatic pathway. At the DNA replication fork, a DNA helicase (DnaB or MCM complex) precedes the DNA synthetic machinery and unwinds the duplex parental DNA in cooperation with the SSB or RPA. On the leading strand, replication occurs continuously in a 5 to 3 direction, whereas on the lagging strand, DNA replication occurs discontinuously by synthesis and joining of short Okazaki fragments. In prokaryotes, the leading strand replication apparatus consists of a DNA polymerase (pol III core), a sliding clamp (beta), and a clamp loader (gamma delta complex). The DNA primase (DnaG) is needed to form RNA primers. Normally, during replication of the lagging-strand DNA template, an RNA primer is removed either by an RNase H or by the 5 to 3 exonuclease activity of DNA pol I, and the DNA ligase joins the Okazaki fragments. In eukaryotes, three DNA polymerases (alpha, delta, and epsilon) have been identified. DNA primase forms a permanent complex with DNA polymerase alpha. PCNA and RFC function as a clamp and a clamp loader. FEN 1 and RNase H1 remove the RNA from the Okazaki fragments and DNA ligase I joins the DNA.

## Genes
- polC (L21SP4_01042): DNA polymerase III PolC-type [K02342; EC 2.7.7.7]
- dnaE (L21SP4_00349): DNA polymerase III subunit alpha [K02337; EC 2.7.7.7]
- dnaX_1 (L21SP4_00515): DNA polymerase III subunit gamma/tau [K02343; EC 2.7.7.7]
- dnaX_2 (L21SP4_01449): DNA polymerase III subunit tau [K02341; EC 2.7.7.7]
- L21SP4_01058: DNA polymerase III subunit delta [K02340; EC 2.7.7.7]
- dnaN (L21SP4_00002): DNA polymerase III subunit beta [K02338; EC 2.7.7.7]
- dnaC_3 (L21SP4_01181): Replicative DNA helicase [K02314; EC 5.6.2.3]
- dnaG (L21SP4_00487): DNA primase [K02316; EC 2.7.7.101]
- ssb (L21SP4_01184): Helix-destabilizing protein [K03111]
- rnhB (L21SP4_00107): Ribonuclease HII [K03470; EC 3.1.26.4]
- rnhC (L21SP4_01941): Ribonuclease HIII [K03471; EC 3.1.26.4]
- polA (L21SP4_00601): DNA polymerase I [K02335; EC 2.7.7.7]
- ligA (L21SP4_01817): DNA ligase [K01972; EC 6.5.1.2]
